CRISPR-Cas system in Corynebacterium glutamicum ATCC 13032

Genome GCF_000011325.1 (Actinomycetota); 1 of 46 orthologous groups present.

- Cas9, CRISPR-Cas system type-II protein Cas9 (COG3513): CGL_RS05790 (WP_011014166.1, 180 aa)
Not found in this genome: Cas3 (COG1203), Csm5 (COG1332), Cmr4 (COG1336), Csm3 (COG1337), Cas2 (COG1343), Cas10 (COG1353), Cmr1 (COG1367), Csm2 (COG1421), Cas4 (COG1468), Csx1 (COG1517), Cas1 (COG1518), Csm4 (COG1567), Cas6 (COG1583), Cmr6 (COG1604), Cas5 (COG1688), Cmr3 (COG1769), Cas7 (COG1857), Cas3 (COG2254), Cmr5 (COG3337), Csa3 (COG3415), Cas7 (COG3649), Csm6 (COG4006), Cas4 (COG4343), Cas6a (COG5551), Cas10d (COG5930), Cas12a (COG5931), Cas3f (COG5932), Cas5f (COG5933), Cas6e (COG5934), Cas6f (COG5935), Cas7f (COG5936), Cas8a4 (COG5937), Cas8b1 (COG5938), Cas8b2 (COG5939), Cas8b3 (COG5940), Cas8c (COG5941), Cas8e (COG5942), Cas8f (COG5943), Cas8g1 (COG5944), Csb1gr7 (COG5945), Csb5gr5 (COG5946), Csc1gr5 (COG5947), Csc2gr7 (COG5948), Cse2gr11 (COG5949), Csx10gr5 (COG5950)
